1-deoxy-D-xylulose 5-phosphate biosynthesis in Neobacillus piezotolerans

Class: Metabolic intermediate biosynthesis. Proteins placed by automatic annotation (unreviewed entries).

Sub-pathway: 1-deoxy-D-xylulose 5-phosphate from D-glyceraldehyde 3-phosphate and pyruvate
Step 1 of 1: 1-deoxy-D-xylulose-5-phosphate synthase (EC 2.2.1.7). Genes: dxs (DRW41_19725, A0A3D8GL52)
  D-glyceraldehyde 3-phosphate + pyruvate + H(+) = 1-deoxy-D-xylulose 5-phosphate + CO2 [RHEA:12605]
